1-deoxy-D-xylulose 5-phosphate biosynthesis in Micromonospora endophytica

Class: Metabolic intermediate biosynthesis. Proteins placed by automatic annotation (unreviewed entries).

Sub-pathway: 1-deoxy-D-xylulose 5-phosphate from D-glyceraldehyde 3-phosphate and pyruvate
Step 1 of 1: 1-deoxy-D-xylulose-5-phosphate synthase (EC 2.2.1.7). Genes: dxs (C1I93_02160, A0A2W2CPR2)
  D-glyceraldehyde 3-phosphate + pyruvate + H(+) = 1-deoxy-D-xylulose 5-phosphate + CO2 [RHEA:12605]

Not placed at a step:
Other members. Genes: dxs (C1I93_29790, A0A2W2C6T2)
